Biosynthesis of various alkaloids - Burkholderia diffusa
KEGG pathway bdf00996
Organism: Burkholderia diffusa (Prokaryotes > Bacteria > Betaproteobacteria > Burkholderia)
Derived from the reference map by orthology, which does not show that the pathway is active here.
Class: Metabolism > Biosynthesis of other secondary metabolites

[Reactions]
  Feruloyl-CoA => 4-Hydroxy-3-methoxyphenyl-beta-hydroxypropanoyl-CoA. Feruloyl-CoA + H2O <=> 4-Hydroxy-3-methoxyphenyl-beta-hydroxypropanoyl-CoA (R05772, EC 4.1.2.61). Catalysed by feruloyl-CoA hydratase/lyase: WI26_26525.
  4-Hydroxy-3-methoxyphenyl-beta-hydroxypropanoyl-CoA <=> 4-Hydroxy-3-methoxy-benzaldehyde + Acetyl-CoA (R05773, EC 4.1.2.61). Catalysed by feruloyl-CoA hydratase/lyase: WI26_26525.
